MapMan bin: Cell cycle organisation > mitosis and meiosis > meiotic recombination > meiotic crossover > FANCM-MHF DNA remodeling complex > component MHF1
Species: Solanum lycopersicum
Database: MapMan bin assignment (PLAZA 5.0)
Identifier: 13.3.5.5.4.2
Parent bin: Cell cycle organisation > mitosis and meiosis > meiotic recombination > meiotic crossover > FANCM-MHF DNA remodeling complex

Genes assigned to this bin (1):
- Solyc07g054400.3
